A KEGG organism pathway
Organism: Kwoniella dejecticola (Eukaryotes > Fungi > Basidiomycetes > Tremellomycetes)
Projected from a reference pathway through KEGG orthologs, so not all of it need apply to this organism.

[Reaction sequence 1]
(1) 5-Phospho-alpha-D-ribose 1-diphosphate <=> 1-(5-Phospho-D-ribosyl)-ATP. 1-(5-Phospho-D-ribosyl)-ATP + Diphosphate <=> ATP + 5-Phospho-alpha-D-ribose 1-diphosphate (R01071, EC 2.4.2.17). Catalysed by ATP phosphoribosyltransferase: I303_101755 (28965808).
(2) 1-(5-Phospho-D-ribosyl)-ATP => Phosphoribosyl-AMP. 1-(5-Phospho-D-ribosyl)-ATP + H2O <=> Phosphoribosyl-AMP + Diphosphate (R04035, EC 3.6.1.31). Catalysed by phosphoribosyl-ATP pyrophosphohydrolase / phosphoribosyl-AMP cyclohydrolase / histidinol dehydrogenase: I303_104980 (28969274).
(3) Phosphoribosyl-AMP => 5-(5-Phospho-D-ribosylaminoformimino)-1-(5-phosphoribosyl)-imidazole-4-carboxamide. Phosphoribosyl-AMP + H2O <=> 5-(5-Phospho-D-ribosylaminoformimino)-1-(5-phosphoribosyl)-imidazole-4-carboxamide (R04037, EC 3.5.4.19). Catalysed by phosphoribosyl-ATP pyrophosphohydrolase / phosphoribosyl-AMP cyclohydrolase / histidinol dehydrogenase: I303_104980.
(4) 5-(5-Phospho-D-ribosylaminoformimino)-1-(5-phosphoribosyl)-imidazole-4-carboxamide <=> N-(5'-Phospho-D-1'-ribulosylformimino)-5-amino-1-(5''-phospho-D-ribosyl)-4-imidazolecarboxamide (R04640, EC 5.3.1.16). Catalysed by phosphoribosylformimino-5-aminoimidazole carboxamide ribotide isomerase: I303_103850 (28967568).
(5) N-(5'-Phospho-D-1'-ribulosylformimino)-5-amino-1-(5''-phospho-D-ribosyl)-4-imidazolecarboxamide => D-erythro-1-(Imidazol-4-yl)glycerol 3-phosphate. N-(5'-Phospho-D-1'-ribulosylformimino)-5-amino-1-(5''-phospho-D-ribosyl)-4-imidazolecarboxamide + L-Glutamine <=> D-erythro-1-(Imidazol-4-yl)glycerol 3-phosphate + 1-(5'-Phosphoribosyl)-5-amino-4-imidazolecarboxamide + L-Glutamate (R04558, EC 4.3.2.10). Catalysed by imidazole glycerol-phosphate synthase: I303_108055 (28971745).
(6) D-erythro-1-(Imidazol-4-yl)glycerol 3-phosphate => 3-(Imidazol-4-yl)-2-oxopropyl phosphate. D-erythro-1-(Imidazol-4-yl)glycerol 3-phosphate <=> 3-(Imidazol-4-yl)-2-oxopropyl phosphate + H2O (R03457, EC 4.2.1.19). Catalysed by imidazoleglycerol-phosphate dehydratase: I303_102472 (28966186).
(7) 3-(Imidazol-4-yl)-2-oxopropyl phosphate <=> L-Histidinol phosphate. L-Histidinol phosphate + 2-Oxoglutarate <=> 3-(Imidazol-4-yl)-2-oxopropyl phosphate + L-Glutamate (R03243, EC 2.6.1.9). Catalysed by histidinol-phosphate aminotransferase: I303_103694 (28967409).
(8) L-Histidinol phosphate => L-Histidinol. L-Histidinol phosphate + H2O <=> L-Histidinol + Orthophosphate (R03013, EC 3.1.3.15). Catalysed by histidinol-phosphatase (PHP family): I303_101107 (28964810).
(9) L-Histidinol => L-Histidinal. L-Histidinol + NAD+ <=> L-Histidinal + NADH + H+ (R03012, EC 1.1.1.23). Catalysed by phosphoribosyl-ATP pyrophosphohydrolase / phosphoribosyl-AMP cyclohydrolase / histidinol dehydrogenase: I303_104980.
(10) L-Histidinal => L-Histidine. L-Histidinal + H2O + NAD+ <=> L-Histidine + NADH + H+ (R01163, EC 1.1.1.23). Catalysed by phosphoribosyl-ATP pyrophosphohydrolase / phosphoribosyl-AMP cyclohydrolase / histidinol dehydrogenase: I303_104980.

[Reaction sequence 2]
(1) L-Histidine => Hercynine. L-Histidine + 3 S-Adenosyl-L-methionine + H+ <=> Hercynine + 3 S-Adenosyl-L-homocysteine (R01169, EC 2.1.1.44). Catalysed by L-histidine Nalpha-methyltransferase / hercynylcysteine S-oxide synthase: I303_102128 (28965429).
(2) Hercynine => S-(Hercyn-2-yl)-L-cysteine S-oxide. Hercynine + L-Cysteine + Oxygen <=> S-(Hercyn-2-yl)-L-cysteine S-oxide + H2O (R11014, EC 1.21.3.10). Catalysed by L-histidine Nalpha-methyltransferase / hercynylcysteine S-oxide synthase: I303_102128.
(3) S-(Hercyn-2-yl)-L-cysteine S-oxide => Ergothioneine. S-(Hercyn-2-yl)-L-cysteine S-oxide + Reduced acceptor <=> Ergothioneine + Pyruvate + Ammonia + Acceptor (R11023, EC 4.4.1.36). Catalysed by hercynylcysteine S-oxide lyase: I303_107623 (28971333).

[Further reactions]
  Imidazole-4-acetaldehyde => Imidazole-4-acetate. Imidazole-4-acetaldehyde + NAD+ + H2O <=> Imidazole-4-acetate + NADH + H+ (R04065, EC 1.2.1.3). Catalysed by aldehyde dehydrogenase (NAD+): I303_104944 (28969309), I303_107600 (28971310), I303_106490 (28971951), I303_106816 (28972240); aldehyde dehydrogenase family 7 member A1: I303_108018 (28971708).
  Carnosine => beta-Alanyl-N(pi)-methyl-L-histidine. S-Adenosyl-L-methionine + Carnosine <=> S-Adenosyl-L-homocysteine + beta-Alanyl-N(pi)-methyl-L-histidine (R02144, EC 2.1.1.22). Catalysed by carnosine N-methyltransferase: I303_108048 (28971738).

Name of this pathway: Histidine metabolism - Kwoniella dejecticola
KEGG pathway kdj00340
Class: Metabolism > Amino acid metabolism

[Modules complete in this genome]
  Histidine biosynthesis, PRPP => histidine (M00026)
  Ergothioneine biosynthesis, fungi, histidine => ergothioneine (M01061)
